Cell wall organisation > sporopollenin > exine wall formation > exine patterning factor (NEF1)
Triticum turgidum, MapMan bin assignment (PLAZA 5.0)

Identifier: 21.8.3.2
Parent bin: Cell wall organisation > sporopollenin > exine wall formation

Genes assigned to this bin (2):
- TRITD5Bv1G008570
- TRITD5Av1G010730
